AGORA2 Eggerthella lenta W1BHI6: Xenobiotics metabolism
Organism: Eggerthella lenta W1BHI6
17 reactions and 14 genes.

1. alcophosphamide:NAD+ oxidoreductase
   Aldophosphamide + proton + Nicotinamide adenine dinucleotide - reduced <=> Alcophosphamide + Nicotinamide adenine dinucleotide  (cytosol)
   Genes: Eggerthella_lenta_W1BHI6.CDS.2419_CDS or Eggerthella_lenta_W1BHI6.CDS.2419

2. 2-carboxybenzaldehyde dehydrogenase
   Water + Nicotinamide adenine dinucleotide + o-Formylbenzoic acid <=> 2 proton + Nicotinamide adenine dinucleotide - reduced + Phthalate  (cytosol)
   Genes: Eggerthella_lenta_W1BHI6.CDS.1138 or Eggerthella_lenta_W1BHI6.CDS.1138_CDS

3. cis-3-Chloro-2-propene-1-ol:NAD+ oxidoreductase
   cis-3-Chloro-2-propene-1-ol + Nicotinamide adenine dinucleotide <=> cis-3-Chloroallyl aldehyde + proton + Nicotinamide adenine dinucleotide - reduced  (cytosol)
   Genes: Eggerthella_lenta_W1BHI6.CDS.2419_CDS or Eggerthella_lenta_W1BHI6.CDS.2419

4. 5-deoxy-5-fluorocytidine aminohydrolase
   5-Deoxy-5-fluorocytidine + Water + proton <=> 5-Deoxy-5-fluorouridine + Ammonium  (cytosol)
   Genes: Eggerthella_lenta_W1BHI6.CDS.1375 or Eggerthella_lenta_W1BHI6.CDS.1375_CDS

5. formaldehyde:NAD+ oxidoreductase (mycothiol-formylating)
   formaldehyde + Mycothiol + Nicotinamide adenine dinucleotide <=> proton + Nicotinamide adenine dinucleotide - reduced + S-Formylmycothiol  (cytosol)
   Genes: Eggerthella_lenta_W1BHI6.CDS.1138 or Eggerthella_lenta_W1BHI6.CDS.1138_CDS

6. 5-fluorouridine monophosphate:diphosphate phospho-alpha-D-ribosyl-transferase
   5-Fluorouracil + proton + 5-Phospho-alpha-D-ribose 1-diphosphate <=> 5-Fluorouridine monophosphate + Diphosphate  (cytosol)
   Genes: Eggerthella_lenta_W1BHI6.CDS.782 or Eggerthella_lenta_W1BHI6.CDS.2364_CDS or Eggerthella_lenta_W1BHI6.CDS.2364 or Eggerthella_lenta_W1BHI6.CDS.782_CDS

7. ATP:guanidinoethyyl-methyl-phosphate phosphotransferase
   ATP + Guanidinoethyl methyl phosphate <=> ADP + proton + N-Phosphoguanidinoethyl methyl phosphate  (cytosol)
   Genes: Eggerthella_lenta_W1BHI6.CDS.2359 or Eggerthella_lenta_W1BHI6.CDS.2359_CDS

8. Trichloroethanol:NAD+ Oxidoreductase, EC 1.1.1.1
   Chloral Hydrate + proton + Nicotinamide adenine dinucleotide - reduced => Trichloroethanol + Water + Nicotinamide adenine dinucleotide  (cytosol)
   Genes: Eggerthella_lenta_W1BHI6.CDS.2419_CDS or Eggerthella_lenta_W1BHI6.CDS.2419

9. 4-Hydroxymethylsalicylaldehyde: NAD+ Oxidoreductase
   2-Hydroxy-4-hydroxymethyl-benzaldehyde + Water + Nicotinamide adenine dinucleotide <=> 4-Hydroxymethylsalicylate + 2 proton + Nicotinamide adenine dinucleotide - reduced  (cytosol)
   Genes: Eggerthella_lenta_W1BHI6.CDS.1138 or Eggerthella_lenta_W1BHI6.CDS.1138_CDS

10. 1-Hydroxy-2-naphthaldehyde: NAD+ Oxidoreductase
   1-Hydroxy-2-naphthaldehyde + Water + Nicotinamide adenine dinucleotide <=> 1-Hydroxy-2-naphthoate + 2 proton + Nicotinamide adenine dinucleotide - reduced  (cytosol)
   Genes: Eggerthella_lenta_W1BHI6.CDS.1138_CDS or Eggerthella_lenta_W1BHI6.CDS.1138

11. 4-hydroxy-5-phenyltetrahydro-1,3-oxazin-2-one:NAD+ oxidoreductase
   4-Hydroxy-5-phenyltetrahydro-1,3-oxazin-2-one + Nicotinamide adenine dinucleotide <=> 5-Phenyl-1,3-oxazinane-2,4-dione + proton + Nicotinamide adenine dinucleotide - reduced  (cytosol)
   Genes: Eggerthella_lenta_W1BHI6.CDS.2419 or Eggerthella_lenta_W1BHI6.CDS.2419_CDS

12. 3-Methylsalicylaldehyde: NAD+ Oxidoreductase
   Water + 2-Hydroxy-3-methylbenzaldehyde + Nicotinamide adenine dinucleotide <=> 3-Methylsalicylate + 2 proton + Nicotinamide adenine dinucleotide - reduced  (cytosol)
   Genes: Eggerthella_lenta_W1BHI6.CDS.1138_CDS or Eggerthella_lenta_W1BHI6.CDS.1138

13. 1-Naphthaldehyde: NAD+ Oxidoreductase
   1-Naphthaldehyde + Water + Nicotinamide adenine dinucleotide <=> alpha-Naphthoic acid + 2 proton + Nicotinamide adenine dinucleotide - reduced  (cytosol)
   Genes: Eggerthella_lenta_W1BHI6.CDS.1138 or Eggerthella_lenta_W1BHI6.CDS.1138_CDS

14. 2-Naphthaldehyde: NAD+ Oxidoreductase
   2-Naphthaldehyde + Water + Nicotinamide adenine dinucleotide <=> beta-Naphthoic acid + 2 proton + Nicotinamide adenine dinucleotide - reduced  (cytosol)
   Genes: Eggerthella_lenta_W1BHI6.CDS.1138_CDS or Eggerthella_lenta_W1BHI6.CDS.1138

15. 2-phenyl-1,3-propanediol monocarbamate:NAD+ oxidoreductase
   2-Phenyl-1,3-propanediol monocarbamate + Nicotinamide adenine dinucleotide <=> 3-Carbamoyl-2-phenylpropionaldehyde + proton + Nicotinamide adenine dinucleotide - reduced  (cytosol)
   Genes: Eggerthella_lenta_W1BHI6.CDS.2419_CDS or Eggerthella_lenta_W1BHI6.CDS.2419

16. trans-3-Chloro-2-propene-1-ol:NAD+ oxidoreductase
   Nicotinamide adenine dinucleotide + trans-3-Chloro-2-propene-1-ol <=> proton + Nicotinamide adenine dinucleotide - reduced + trans-3-Chloroallyl aldehyde  (cytosol)
   Genes: Eggerthella_lenta_W1BHI6.CDS.2419 or Eggerthella_lenta_W1BHI6.CDS.2419_CDS

17. ATP:viomycin O-phosphotransferase
   ATP + Viomycin <=> ADP + proton + O-Phosphoviomycin  (cytosol)
   Genes: Eggerthella_lenta_W1BHI6.CDS.535_CDS or Eggerthella_lenta_W1BHI6.CDS.535

Genes: Eggerthella_lenta_W1BHI6.CDS.2419_CDS, Eggerthella_lenta_W1BHI6.CDS.2419, Eggerthella_lenta_W1BHI6.CDS.1138, Eggerthella_lenta_W1BHI6.CDS.1138_CDS, Eggerthella_lenta_W1BHI6.CDS.1375, Eggerthella_lenta_W1BHI6.CDS.1375_CDS, Eggerthella_lenta_W1BHI6.CDS.782, Eggerthella_lenta_W1BHI6.CDS.2364_CDS, Eggerthella_lenta_W1BHI6.CDS.2364, Eggerthella_lenta_W1BHI6.CDS.782_CDS, Eggerthella_lenta_W1BHI6.CDS.2359, Eggerthella_lenta_W1BHI6.CDS.2359_CDS, Eggerthella_lenta_W1BHI6.CDS.535_CDS, Eggerthella_lenta_W1BHI6.CDS.535